Target: OSBPL7
Organism: Homo sapiens
Evidence: text mining, prediction, high-throughput screens or automatic expansion of pathway diagrams; not curated as such by hand
Identifier: Q9BZF2
Protein name: Oxysterol-binding protein-related protein 7

Text-mined or predicted regulation:
- Transcription factors without a cited paper, each regulates transcription of OSBPL7: CTCF, EGR1, ESR1, ETS1, FOS, FOXA1, GATA3, SOX2, TFAP2C, ZNF263 [PAZAR, DoRothEA confidence D]; REST, TCF4 [ReMap, DoRothEA confidence D]